Thiamine diphosphate biosynthesis in Companilactobacillus nantensis DSM 16982

Class: Cofactor biosynthesis. Proteins placed by automatic annotation (unreviewed entries).

Member: tRNA uracil 4-sulfurtransferase (EC 2.8.1.4). Genes: thiI (FD31_GL001831, A0A0R1W928)
  [ThiI sulfur-carrier protein]-S-sulfanyl-L-cysteine + a uridine in tRNA + 2 reduced [2Fe-2S]-[ferredoxin] + ATP + H(+) = [ThiI sulfur-carrier protein]-L-cysteine + a 4-thiouridine in tRNA + 2 oxidized [2Fe-2S]-[ferredoxin] + AMP + diphosphate [RHEA:24176]
  [ThiS sulfur-carrier protein]-C-terminal Gly-Gly-AMP + S-sulfanyl-L-cysteinyl-[cysteine desulfurase] + AH2 = [ThiS sulfur-carrier protein]-C-terminal-Gly-aminoethanethioate + L-cysteinyl-[cysteine desulfurase] + A + AMP + 2 H(+) [RHEA:43340]
